Protoheme biosynthesis in Operophtera brumata

Class: Porphyrin-containing compound metabolism. Proteins placed by automatic annotation (unreviewed entries).

Sub-pathway: protoheme from protoporphyrin-IX
Step 1 of 1: protoporphyrin ferrochelatase (EC 4.98.1.1). Genes: OBRU01_18423 (A0A0L7KZ64)
  heme b + 2 H(+) = protoporphyrin IX + Fe(2+) [RHEA:22584]
